γ-glutamyl cycle

Organism: Anacardium occidentale
Source: CashewCyc enzyme list, placed on PMN pathways by enzyme name (computationally predicted pathway/genome database)

Identifier: PWY-4041
Synonyms: glutathione metabolism
Pathway class: Reductant Biosynthesis
Sub-pathways: glutathione biosynthesis
Evidence in the reference record: computational

Summary (from the reference record of this pathway):
General background: The γ-glutamyl cycle has long been regarded as a glutathione-dependent amino acid transport system across membranes into cells such as L-cysteine, L-methionine, and L-glutamine [PMID 5274454]. Others have considered the cycle as a producer of extracellular signals, i.e. gamma-glutamyl amino acids, that are converted, for example to 5-oxoproline, which activates uptake and/or metabolism of amino acids [PMID 2575355]. In either case it has been demonstrated that the γ-glutamyl cycle links the intracellular glutathione biosynthesis and the consumption of glutathione, which represents the major thiol and reductant in eukaryotic organisms. About the pathway: The first step in the cycle comprises the formation of γ-glutamyl amino acids by cleaving the γ-peptide bond between glutamate and cysteine. The enzyme(s), i.e. γ-glutamyltransferase (GGT - syn. γ-glutamyl transpeptidase, EC 2.3.2.2) has been identified and partially characterized in Arabidopsis thaliana. It has been shown that the two identified genes encoding GGT are differentially expressed indicating variant functions in special tissues [PMID 17316175]. The following steps catalyzed by γ-glutamylcyclotransferase and 5-oxoprolinase producing 5-oxoproline and L-glutamate, respectively. Those enzymes have not yet been characterized in Arabidopsis, but have been shown to be present in plants [PMID 9601076] [PMID 7445678] [PMID 16660609] [PMID 11302195]. The final steps to close the cycle are carried out by glutamate-cysteine ligase and glutathione-synthase. The formation of the amide linkage between cycsteine and glutamate is catalyzed by the glutamate-cysteine ligase; the reaction has been regarded as rate-limiting step in the formation of glutathione and was characterized in Arabidopsis thaliana [PMID 1112810] [PMID 7937837]. Glutathione synthetase is a physiological dimer and catalyzes the ATP-dependent conversion of L-γ-glutamylcysteine to glutathione. The enzyme has been found and characterized in Arabidopsis confirming its molecular function by recombinant expressed protein and functional complementation of glutathione synthase deficient heterologous organisms [PMID 8612643] [PMID 8914526] [PMID 15302873].

Reaction steps:
1. L-cysteinylglycine + H2O => L-cysteine + glycine (EC 3.4.13.18; RXN-6622)
   no enzyme is linked to this step in the database
   follows step 5
2. 5-oxo-L-proline + 2 H2O + ATP => H+ + L-glutamate + phosphate + ADP (EC 3.5.2.9; 5-OXOPROLINASE-ATP-HYDROLYSING-RXN)
   enzyme: 5-oxoprolinase, encoded by Anaoc.0926s0011, Anaoc.0001s0412
   follows step 6
[glutathione biosynthesis]
3. L-glutamate + L-cysteine + ATP => γ-L-glutamyl-L-cysteine + ADP + phosphate + H+ (EC 6.3.2.2; GLUTCYSLIG-RXN)
   no enzyme is linked to this step in the database
4. glycine + γ-L-glutamyl-L-cysteine + ATP => glutathione + ADP + phosphate + H+ (EC 6.3.2.3; GLUTATHIONE-SYN-RXN)
   enzyme: glutathione synthetase, encoded by Anaoc.1484s0004, Anaoc.0005s1948
5. glutathione + a proteinogenic amino acid => an α-(γ-L-glutamyl)-L-amino acid + L-cysteinylglycine (EC 2.3.2.2; RXN-6601)
   enzyme: gamma-glutamyltranspeptidase, encoded by Anaoc.0002s0360, Anaoc.0003s0844, Anaoc.0001s1197, Anaoc.0019s0527, Anaoc.0019s0526, Anaoc.0013s0704
6. an α-(γ-L-glutamyl)-L-amino acid => an L-amino acid + 5-oxo-L-proline (EC 4.3.2.9; GAMMA-GLUTAMYLCYCLOTRANSFERASE-RXN)
   no enzyme is linked to this step in the database

Genes (10): Anaoc.0926s0011, Anaoc.0001s0412, Anaoc.1484s0004, Anaoc.0005s1948, Anaoc.0002s0360, Anaoc.0003s0844, Anaoc.0001s1197, Anaoc.0019s0527, Anaoc.0019s0526, Anaoc.0013s0704
